Organism: Mus musculus (translated from human by orthology)
Evidence: text mining, prediction, high-throughput screens or automatic expansion of pathway diagrams; not curated as such by hand

Text-mined or predicted regulation:
1. Transcription factors without a cited paper, each regulates transcription of [this gene product]: Ctcf, E2f4, Ets1, Sox2 [PAZAR, DoRothEA confidence D]

Target: Dusp18
Identifier: Q8VE01
Protein name: Dual specificity protein phosphatase 18